A KEGG organism pathway
Organism: Cognaticolwellia beringensis (Prokaryotes > Bacteria > other Gammaproteobacteria > Cognaticolwellia)
Projected from a reference pathway through KEGG orthologs, so not all of it need apply to this organism.

[Interactions and regulation (reference wiring, genes placed by orthology)]
Key: -> activation, -| inhibition, => induced expression, =| repressed expression, --- binding, -+- dissociation, ..> indirect effect, -/- lost interaction, ... state change.
B5D82_12380 [ptsP] -> B5D82_06625 [ptsO] (phosphorylation)
B5D82_06625 [ptsO] -> ptsN (phosphorylation)
Nitrogen is linked to ptsN (relation type not given)

[Genes]
B5D82_12380: phosphoenolpyruvate--protein phosphotransferase PtsP [K08484; EC 2.7.3.9]
B5D82_06625: HPr family phosphocarrier protein [K08485]
ptsN (B5D82_06615): PTS IIA-like nitrogen-regulatory protein PtsN [K02806; EC 2.7.1.-]

The pathway described above: Phosphotransferase system (PTS) - Cognaticolwellia beringensis
KEGG pathway cber02060
Class: Environmental Information Processing > Membrane transport
